Amino acid metabolism

Organism: Oryza brachyantha
Source: Plant Reactome R-OBR-2744343; GO: amino acid metabolic process (GO:0006520)

Inferred computationally, by protein orthology, from the curated rice pathway; names of forms and residue numbers follow that pathway's proteins.

Parent pathway: Metabolism and regulation
Sub-pathways:
- Citrulline-nitric oxide cycle
- Methionine salvage pathway
- S-adenosyl-L-methionine cycle
- S-methylmethionine cycle
- Amino acid biosynthesis
- Amino acid catabolism

Participating genes (sub-pathways included) (221): LOC102699828, LOC102700051, LOC102700125, LOC102700254, LOC102700729, LOC102700875, LOC102701256, LOC102701445, LOC102701486, LOC102701536, LOC102702089, LOC102702310, LOC102702468, LOC102702612, LOC102702736, LOC102702761, LOC102703015, LOC102703068, LOC102703547, LOC102703657, LOC102703837, LOC102704289, LOC102704814, LOC102705053, LOC102705320, LOC102705484, LOC102705727, LOC102705889, LOC102706275, LOC102706376, LOC102706616, LOC102707073, LOC102707102, LOC102707174, LOC102707421, LOC102707583, LOC102707764, LOC102708325, LOC102708927, LOC102708989, LOC102709077, LOC102709503, LOC102709699, LOC102709823, LOC102709919, LOC102710124, LOC102710341, LOC102710422, LOC102710536, LOC102710997, LOC102711134, LOC102711148, LOC102711538, LOC102711546, LOC102711628, LOC102711692, LOC102712073, LOC102712203, LOC102712528, LOC102712818, LOC102713049, LOC102713054, LOC102713107, LOC102713181, LOC102713713, LOC102713877, LOC102714105, LOC102714259, LOC102714638, LOC102714651, LOC102714808, LOC102714890, LOC102715467, LOC102715470, LOC102715505, LOC102715719, LOC102715731, LOC102715732, LOC102715907, LOC102715915, LOC102716016, LOC102716143, LOC102716303, LOC102716485, LOC102716876, LOC102717673, LOC102717889, LOC102717970, LOC102717985, LOC102718131, LOC102718203, LOC102718434, LOC102718722, LOC102718802, LOC102718939, LOC102718974, LOC102719662, LOC102720087, LOC102720634, LOC102720678, LOC102720702, LOC102721295, LOC102721517, LOC102721898, LOC102722085, LOC102722159, LOC102722715, LOC102723074, OB0054G10070, OB01G13810, OB01G18620, OB01G20310, OB01G21260, OB01G21880, OB01G21900, OB01G22020, OB01G23310, OB01G25690, OB01G35870, OB01G36530, OB01G37470, OB01G38140, OB01G51590, OB01G52920, OB0263G10020, OB02G10410, OB02G11900, OB02G12360, OB02G14430, OB02G14710, OB02G14820, OB02G23320, OB02G25740, OB02G27720, OB02G33680, OB02G35570, OB02G36570, OB02G38210, OB02G39510, OB02G42790, OB02G45310, OB03G10480, OB03G12010, OB03G12710, OB03G12920, OB03G17240, OB03G19560, OB03G19900, OB03G21150, OB03G21740, OB03G23210, OB03G23620, OB03G29160, OB03G31330, OB03G38830, OB03G38850, OB03G39800, OB03G41970, OB03G43510, OB03G44310, OB03G46550, OB03G48000, OB04G14290, OB04G17750, OB04G18700, OB04G21380, OB04G21390, OB04G22560, OB04G24740, OB04G29420, OB04G32350, OB05G10410, OB05G12070, OB05G15710, OB05G20110, OB05G25230, OB05G27370, OB05G31370, OB05G32240, OB05G32790, OB05G34140, OB06G14570, OB06G17620, OB06G19550, OB06G21770, OB06G24890, OB06G25510, OB06G33930, OB07G12530, OB07G13420, OB07G21810, OB07G25290, OB07G28130, OB07G32810, OB07G32920, OB07G33000, OB08G12440, OB08G15950, OB08G17270, OB08G22590, OB08G25650, OB08G29970, OB09G11440, OB09G12600, OB09G14090, OB09G18250, OB09G24480, OB10G24950, OB10G25120, OB10G25920, OB10G26810, OB11G12130, OB11G15420, OB11G19990, OB11G22900, OB11G24760, OB11G26800, OB12G12610, OB12G14810, OB12G15530, OB12G23710